Organism: Endozoicomonas montiporae. Proteins placed by automatic annotation (unreviewed entries).

Sub-pathway: 7,8-dihydroneopterin triphosphate from GTP
Step 1 of 1: GTP cyclohydrolase I (EC 3.5.4.16). Genes: folE (GZ77_20010, A0A081N2S9)
  GTP + H2O = 7,8-dihydroneopterin 3'-triphosphate + formate + H(+) [RHEA:17473]

Pathway: 7,8-dihydroneopterin triphosphate biosynthesis (cofactor biosynthesis) in Endozoicomonas montiporae.
